KLF6: predicted functional interactions
Reactome functional interaction network. Organism: Homo sapiens.

- KLF6 has a predicted functional interaction (classifier score) with ATXN7L3 (0.91), CNBP (0.91), GLIS2 (0.90), HDAC3 (0.91), KAT2B (0.89), KLF4 (0.91), MBTD1 (0.91), MGA (0.91), MTF1 (0.90), SP1 (0.88), SUPT3H (0.96), TADA2B (0.91), TAF5L (0.92), TAF6L (0.89), TCEA1 (0.90), TCEA2 (0.90), YEATS4 (0.91), ZIC1 (0.90), ZIC2 (0.90), ZIC3 (0.90), ZNF644 (0.96), ZNF76 (0.92).